EMBL GEMs Ignavibacterium album JCM 16511: Arginine and proline metabolism
Organism: Ignavibacterium album JCM 16511
18 reactions and 15 genes.
The model file names no subsystems; reactions are grouped by the subsystem or pathway that their identifiers have in BiGG, VMH, KEGG or MetaCyc, so a group may be only a fragment of its pathway.

1. Acetylornithine deacetylase, EC 3.5.1.16
   N2-Acetyl-L-ornithine + H2O → Acetate + Ornithine  (cytosol)

2. Ornithine carbamoyltransferase, EC 2.1.3.3
   Carbamoyl phosphate + Ornithine ⇌ L-Citrulline + H+ + Phosphate  (cytosol)
   Genes: WP_014561794.1

3. Adenosylmethionine decarboxylase, EC 4.1.1.50
   S-Adenosyl-L-methionine + H+ → S-Adenosylmethioninamine + CO2  (cytosol)

4. Spermidine synthase, EC 2.5.1.16
   S-Adenosylmethioninamine + Putrescine → 5-Methylthioadenosine + H+ + Spermidine  (cytosol)

5. 5  methylthioadenosine phosphorylase, EC 2.4.2.28
   5-Methylthioadenosine + Phosphate → Adenine + 5-Methylthio-5-deoxy-D-ribose 1-phosphate  (cytosol)

6. 5-methylthioribose-1-phosphate isomerase, EC 5.3.1.23
   5-Methylthio-5-deoxy-D-ribose 1-phosphate ⇌ 5-Methylthio-5-deoxy-D-ribulose 1-phosphate  (cytosol)
   Genes: WP_014560617.1 or WP_014560670.1

7. 5-Methylthio-5-deoxy-D-ribulose 1-phosphate dehydratase, EC 4.2.1.109
   5-Methylthio-5-deoxy-D-ribulose 1-phosphate → H2O + 2,3-diketo-5-methylthio-1-phosphopentane  (cytosol)

8. 2 3 diketo 5 methylthio 1 phosphopentane degradation reaction
   3 H2O + 2,3-diketo-5-methylthio-1-phosphopentane → Formate + 6 H+ + Phosphate + 2-keto-4-methylthiobutyrate  (cytosol)

9. 2-keto-4-methylthiobutyrate transamination, EC 2.6.1.5, 2.6.1.57
   L-Glutamate + 2-keto-4-methylthiobutyrate → 2-Oxoglutarate + L-Methionine  (cytosol)
   Genes: WP_014559255.1

10. 4-aminobutyrate transaminase, EC 2.6.1.19
   4-Aminobutanoate + 2-Oxoglutarate → L-Glutamate + Succinic semialdehyde  (cytosol)
   Genes: WP_014560338.1

11. N-acetylglutamate synthase, EC 2.3.1.1
   Acetyl-CoA + L-Glutamate → N-Acetyl-L-glutamate + CoA + H+  (cytosol)
   Genes: WP_014559821.1

12. Succinate-semialdehyde dehydrogenase (NAD), EC 1.2.1.24
   H2O + NAD+ + Succinic semialdehyde → 2 H+ + NADH + Succinate  (cytosol)
   Genes: WP_041294148.1

13. Succinate-semialdehyde dehydrogenase (NADP), EC 1.2.1.79
   H2O + NADP+ + Succinic semialdehyde → 2 H+ + NADPH + Succinate  (cytosol)
   Genes: WP_041294148.1

14. Aminopeptidase (pro-gly)
   H2O + L-Prolinylglycine → Glycine + L-Proline  (cytosol)
   Genes: WP_014560365.1 or WP_014561009.1 or WP_014561173.1

15. Proline dehydrogenase, EC 1.5.99.8
   FAD + L-Proline → 1-Pyrroline-5-carboxylate + FADH2 + H+  (cytosol)
   Genes: WP_014560308.1

16. 1-pyrroline-5-carboxylate dehydrogenase, EC 1.5.1.12
   1-Pyrroline-5-carboxylate + 2 H2O + NAD+ → L-Glutamate + H+ + NADH  (cytosol)
   Genes: WP_014559936.1

17. Arginine decarboxylase, EC 4.1.1.19
   L-Arginine + H+ → Agmatine + CO2  (cytosol)
   Genes: WP_014560604.1

18. Carbamoyl-phosphate synthase (glutamine-hydrolysing), EC 6.3.5.5
   2 ATP + L-Glutamine + H2O + Bicarbonate → 2 ADP + Carbamoyl phosphate + L-Glutamate + 2 H+ + Phosphate  (cytosol)
   Genes: WP_014562022.1 or (WP_014561589.1 and WP_014562022.1)